phytochelatins biosynthesis

Organism: Beta vulgaris subsp. vulgaris
Source: SugarbeetCyc enzyme list, placed on PMN pathways by enzyme name (computationally predicted pathway/genome database)

Identifier: PWY-6745
Synonyms: biosynthesis of heavy metal-binding ligands
Pathway class: Detoxification
Evidence in the reference record: computational

Summary (from the reference record of this pathway):
Phytochelatins are oligomers of glutathione that function as metal chelators and are vital for heavy metal detoxification by organisms [PMID 19224399]. They are widely distributed among living organisms including fungi, algae, nematodes and higher plants. Phytochelatins are formed by the action of the enzyme phytochelatin synthase [PMID 21369921]. The enzyme mechanism has been studied in detail and it appears that the substrate is glutathione molecules with blocked thiol groups. Increase in the amount of heavy metals leads to glutathione being blocked, which in turn results in increased phytochelatin synthase activity in the cells [PMID 19067014, 19017114]. In higher plants the phytochelatins are transported to the vacuoles for the sequestering of metal ions away from proteins in the cytosol.

Reaction steps:
1. a phytochelatin + glutathione => a phytochelatin + glycine (EC 2.3.2.15; 2.3.2.15-RXN)
   enzyme: phytochelatin synthase, encoded by BV7_165320_OHKF, BV7_165290_FCAU, BV7_165310_CXMO, BV8_197940_SUZN

Genes (4): BV7_165320_OHKF, BV7_165290_FCAU, BV7_165310_CXMO, BV8_197940_SUZN
